Bacterial secretion system - Allobosea vestrisii
KEGG pathway bves03070
Organism: Allobosea vestrisii (Prokaryotes > Bacteria > Alphaproteobacteria > Allobosea)
The steps and any description are KEGG's general ones. This genome's genes are matched to them by orthology.
Class: Environmental Information Processing > Membrane transport

Gram-negative bacteria secrete a wide range of proteins whose functions include biogenesis of organelles, such as pilli and flagella, nutrient acquisition, virulence, and efflux of drugs and other toxins. Six distinct secretion systems have been shown to mediate protein export through the inner and outer membranes of Gram-negative bacteria. These pathways are highly conserved throughout the Gram-negative bacterial species. In Gram-positive bacteria, secreted proteins are commonly translocated across the single membrane by the Sec pathway or the two-arginine (Tat) pathway.

Genes
QO058_03875: TolC family outer membrane protein [K12340]
sctJ (QO058_30415): type III secretion inner membrane ring lipoprotein SctJ [K03222]
QO058_30380: EscS/YscS/HrcS family type III secretion system export apparatus protein [K03227]
sctT (QO058_30375): type III secretion system export apparatus subunit SctT [K03228]
QO058_30370: EscU/YscU/HrcU family type III secretion system export apparatus switch protein [K03229]
sctV (QO058_30455): type III secretion system export apparatus subunit SctV [K03230]
sctN (QO058_30400): type III secretion system ATPase SctN [K03224; EC 7.4.2.8]
sctL (QO058_30405): type III secretion system stator protein SctL [K03223]
secD (QO058_27505): protein translocase subunit SecD [K12257]
secF (QO058_27510): protein translocase subunit SecF [K03074]
secE (QO058_03730): preprotein translocase subunit SecE [K03073]
secG (QO058_01765): preprotein translocase subunit SecG [K03075]
secY (QO058_03540): preprotein translocase subunit SecY [K03076]
yajC (QO058_27500): preprotein translocase subunit YajC [K03210]
yidC (QO058_18285): membrane protein insertase YidC [K03217]
secA (QO058_13170): preprotein translocase subunit SecA [K03070; EC 7.4.2.8]
secB (QO058_16015): protein-export chaperone SecB [K03071]
ffh (QO058_23945): signal recognition particle protein [K03106; EC 3.6.5.4]
QO058_02845: twin-arginine translocase TatA/TatE family subunit [K03116]
tatB (QO058_02840): Sec-independent protein translocase protein TatB [K03117]
tatC (QO058_02835): twin-arginine translocase subunit TatC [K03118]
QO058_30660: TrbC/VirB2 family protein [K03197]
QO058_30665: VirB3 family type IV secretion system protein [K03198]
virB9 (QO058_30705): P-type conjugative transfer protein VirB9 [K03204]
QO058_30695: type IV secretion system protein [K03201]
QO058_30700: virB8 family protein [K03203]
virB10 (QO058_30710): type IV secretion system protein VirB10 [K03195]
QO058_30670: VirB4 family type IV secretion system protein [K03199; EC 7.4.2.8]
virB11 (QO058_30715): P-type DNA transfer ATPase VirB11 [K03196; EC 7.4.2.8]
QO058_30720: type IV secretory system conjugative DNA transfer family protein [K03205; EC 7.4.2.8]
tssI (QO058_00515): type VI secretion system tip protein TssI/VgrG [K11904]
QO058_00540: type VI secretion system tube protein Hcp [K11903]
tssM (QO058_02055): type VI secretion system membrane subunit TssM [K11891]
icmH (QO058_02050): type IVB secretion system protein IcmH/DotU [K11892]
tssH (QO058_00560): type VI secretion system ATPase TssH [K11907]
